Protein lipoylation via endogenous pathway in Millerozyma farinosa CBS 7064

Class: Protein modification. Proteins placed by automatic annotation (unreviewed entries).

Sub-pathway: protein N(6)-(lipoyl)lysine from octanoyl-[acyl-carrier-protein]
Step 1 of 2: lipoyl(octanoyl) transferase (EC 2.3.1.181). Genes: Piso0_003184 (GNLVRS01_PISO0G06738g, G8YKK6)
  octanoyl-[ACP] + L-lysyl-[protein] = N(6)-octanoyl-L-lysyl-[protein] + holo-[ACP] + H(+) [RHEA:17665]
Step 2 of 2: lipoyl synthase (EC 2.8.1.8). Genes: Piso0_002546 (GNLVRS01_PISO0J14353g, G8YCW8), Piso0_002546 (GNLVRS01_PISO0I12526g, G8YFB9)
  [[Fe-S] cluster scaffold protein carrying a second [4Fe-4S](2+) cluster] + N(6)-octanoyl-L-lysyl-[protein] + 2 oxidized [2Fe-2S]-[ferredoxin] + 2 S-adenosyl-L-methionine + 4 H(+) = [[Fe-S] cluster scaffold protein] + N(6)-[(R)-dihydrolipoyl]-L-lysyl-[protein] + 4 Fe(3+) + 2 hydrogen sulfide + 2 5'-deoxyadenosine + 2 L-methionine + 2 reduced [2Fe-2S]-[ferredoxin] [RHEA:16585]
